A KEGG organism pathway
Organism: Salicibibacter kimchii (Prokaryotes > Bacteria > Bacilli > Salicibibacter)
Derived from the reference map by orthology, which does not show that the pathway is active here.

[Reaction sequence 1 (genes listed for only part of it)]
(1) Pyruvate => (R)-2-Methylmalate. Reaction R07399. No gene is listed for this step.
(2) (R)-2-Methylmalate <=> 2-Methylmaleate. (R)-2-Methylmalate <=> 2-Methylmaleate + H2O (R03896, EC 4.2.1.35). Catalysed by 3-isopropylmalate/(R)-2-methylmalate dehydratase large subunit: leuC (DT065_07070); 3-isopropylmalate/(R)-2-methylmalate dehydratase small subunit: leuD (DT065_07065).
(3) 2-Methylmaleate <=> D-erythro-3-Methylmalate. 2-Methylmaleate + H2O <=> D-erythro-3-Methylmalate (R03898, EC 4.2.1.35). Catalysed by 3-isopropylmalate/(R)-2-methylmalate dehydratase large subunit: leuC; 3-isopropylmalate/(R)-2-methylmalate dehydratase small subunit: leuD.
(4) D-erythro-3-Methylmalate <=> 2-Oxobutanoate. 2-Oxobutanoate + CO2 + NADH + H+ <=> D-erythro-3-Methylmalate + NAD+ (R00994, EC 1.1.1.85). Catalysed by 3-isopropylmalate dehydrogenase: leuB (DT065_07075), DT065_17100.

[Further reactions]
  Pyruvate => Parapyruvate. Parapyruvate <=> 2 Pyruvate (R00008, EC 4.1.3.17). Catalysed by 4-hydroxy-4-methyl-2-oxoglutarate aldolase: DT065_09600.
  Pyruvate => (S)-2-Acetolactate. (S)-2-Acetolactate + CO2 <=> 2 Pyruvate (R00226, EC 2.2.1.6). Catalysed by acetolactate synthase I/II/III large subunit: DT065_06120, DT065_07095, DT065_08915, DT065_13700; acetolactate synthase I/III small subunit: DT065_07090.
  Itaconate <=> Itaconyl-CoA. ATP + Itaconate + CoA <=> ADP + Orthophosphate + Itaconyl-CoA (R02404, EC 6.2.1.5). Catalysed by succinyl-CoA synthetase alpha subunit: DT065_03330; succinyl-CoA synthetase beta subunit: DT065_03335.
  Itaconyl-CoA <=> Itaconate. Succinyl-CoA + Itaconate <=> Succinate + Itaconyl-CoA (R02407, EC 2.8.3.-). Catalysed by itaconate CoA-transferase: DT065_03740.
  (3S)-Citramalyl-CoA <=> Itaconyl-CoA. (3S)-Citramalyl-CoA <=> Itaconyl-CoA + H2O (R02491, EC 4.2.1.56). Catalysed by itaconyl-CoA hydratase: DT065_03735.
  (S)-2-Methylmalate <=> (3S)-Citramalyl-CoA. Succinyl-CoA + (S)-2-Methylmalate <=> Succinate + (3S)-Citramalyl-CoA (R03154, EC 2.8.3.22). Catalysed by itaconate CoA-transferase: DT065_03740.

[Compounds on the reference map, across all species]
Pyruvate; Acetyl-CoA; L-Glutamate; 2-Oxoglutarate; Acetate; Glyoxylate; Propanoyl-CoA; 2-Oxobutanoate; cis-Aconitate; Itaconate; Itaconyl-CoA; 4-Methylene-L-glutamate; (R)-Acetoin; (3S)-Citramalyl-CoA; 4-Methylene-L-glutamine; Mesaconate; 2-Methylmaleate; trans-Aconitate; (R)-2-Methylmalate; (S)-2-Methylmalate; 2-Hydroxyglutarate; Propanoyl phosphate; L-threo-3-Methylaspartate; (S)-2-Acetolactate; L-erythro-3-Methylmalyl-CoA; 2-Methylfumaryl-CoA; L-threo-3-Methylmalate; Methyloxaloacetate; D-threo-3-Methylmalate; D-erythro-3-Methylmalate; Parapyruvate; 4-Hydroxy-4-methylglutamate; 4-Methylene-2-oxoglutarate; 4-Methyl-L-glutamate; 2-Hydroxyparaconate

This pathway is C5-Branched dibasic acid metabolism - Salicibibacter kimchii.
KEGG pathway rue00660
Class: Metabolism > Carbohydrate metabolism

[Related pathways]
  Glycolysis / Gluconeogenesis; Citrate cycle (TCA cycle); Alanine, aspartate and glutamate metabolism; Valine, leucine and isoleucine biosynthesis; Pyruvate metabolism; Propanoate metabolism; Nicotinate and nicotinamide metabolism
